IMP biosynthesis via de novo pathway in Bacillus salacetis

Class: Purine metabolism. Proteins placed by automatic annotation (unreviewed entries).

Sub-pathway: IMP from 5-formamido-1-(5-phospho-D-ribosyl)imidazole-4-carboxamide
Step 1 of 1: IMP cyclohydrolase (EC 3.5.4.10); phosphoribosylaminoimidazolecarboxamide formyltransferase (EC 2.1.2.3). Genes: purH (D3H55_10160, A0A3A1R471)
  IMP + H2O = 5-formamido-1-(5-phospho-D-ribosyl)imidazole-4-carboxamide [RHEA:18445]
  (6R)-10-formyltetrahydrofolate + 5-amino-1-(5-phospho-beta-D-ribosyl)imidazole-4-carboxamide = 5-formamido-1-(5-phospho-D-ribosyl)imidazole-4-carboxamide + (6S)-5,6,7,8-tetrahydrofolate [RHEA:22192]

Sub-pathway: N(1)-(5-phospho-D-ribosyl)glycinamide from 5-phospho-alpha-D-ribose 1-diphosphate
Step 1 of 2: amidophosphoribosyltransferase (EC 2.4.2.14). Genes: purF (D3H55_10140, A0A3A1R256)
  5-phospho-beta-D-ribosylamine + L-glutamate + diphosphate = 5-phospho-alpha-D-ribose 1-diphosphate + L-glutamine + H2O [RHEA:14905]
Step 2 of 2: phosphoribosylamine--glycine ligase (EC 6.3.4.13). Genes: purD (D3H55_10165, A0A3A1R1U2)
  5-phospho-beta-D-ribosylamine + glycine + ATP = N(1)-(5-phospho-beta-D-ribosyl)glycinamide + ADP + phosphate + H(+) [RHEA:17453]

Sub-pathway: N(2)-formyl-N(1)-(5-phospho-D-ribosyl)glycinamide from N(1)-(5-phospho-D-ribosyl)glycinamide (10-formyl THF route)
Step 1 of 1: phosphoribosylglycinamide formyltransferase 1 (EC 2.1.2.2). Genes: purN (D3H55_10155, A0A3A1R1A0)
  N(1)-(5-phospho-beta-D-ribosyl)glycinamide + (6R)-10-formyltetrahydrofolate = N(2)-formyl-N(1)-(5-phospho-beta-D-ribosyl)glycinamide + (6S)-5,6,7,8-tetrahydrofolate + H(+) [RHEA:15053]

Sub-pathway: 5-amino-1-(5-phospho-D-ribosyl)imidazole from N(2)-formyl-N(1)-(5-phospho-D-ribosyl)glycinamide
Step 1 of 2: phosphoribosylformylglycinamidine synthase (EC 6.3.5.3). Genes: purL (D3H55_10135, A0A3A1QY95), purS (D3H55_10125, A0A3A1QZY2)
  N(2)-formyl-N(1)-(5-phospho-beta-D-ribosyl)glycinamide + L-glutamine + ATP + H2O = 2-formamido-N(1)-(5-O-phospho-beta-D-ribosyl)acetamidine + L-glutamate + ADP + phosphate + H(+) [RHEA:17129]
Step 1 of 2: phosphoribosylformylglycinamidine synthase (EC 6.3.5.3); glutaminase (EC 3.5.1.2). Genes: purQ (D3H55_10130, A0A3A1QYT8)
  N(2)-formyl-N(1)-(5-phospho-beta-D-ribosyl)glycinamide + L-glutamine + ATP + H2O = 2-formamido-N(1)-(5-O-phospho-beta-D-ribosyl)acetamidine + L-glutamate + ADP + phosphate + H(+) [RHEA:17129]
  L-glutamine + H2O = L-glutamate + NH4(+) [RHEA:15889]
Step 2 of 2: phosphoribosylformylglycinamidine cyclo-ligase (EC 6.3.3.1). Genes: purM (D3H55_10145, A0A3A1QYP8)
  2-formamido-N(1)-(5-O-phospho-beta-D-ribosyl)acetamidine + ATP = 5-amino-1-(5-phospho-beta-D-ribosyl)imidazole + ADP + phosphate + H(+) [RHEA:23032]

Sub-pathway: 5-amino-1-(5-phospho-D-ribosyl)imidazole-4-carboxylate from 5-amino-1-(5-phospho-D-ribosyl)imidazole (N5-CAIR route)
Step 1 of 2: 5-(carboxyamino)imidazole ribonucleotide synthase (EC 6.3.4.18). Genes: purK (D3H55_10110, A0A3A1R4N8)
  5-amino-1-(5-phospho-beta-D-ribosyl)imidazole + hydrogencarbonate + ATP = 5-carboxyamino-1-(5-phospho-D-ribosyl)imidazole + ADP + phosphate + 2 H(+) [RHEA:19317]
Step 2 of 2: 5-(carboxyamino)imidazole ribonucleotide mutase (EC 5.4.99.18). Genes: purE (D3H55_10105, A0A3A1R1T2)
  5-carboxyamino-1-(5-phospho-D-ribosyl)imidazole + H(+) = 5-amino-1-(5-phospho-D-ribosyl)imidazole-4-carboxylate [RHEA:13193]

Sub-pathway: 5-amino-1-(5-phospho-D-ribosyl)imidazole-4-carboxamide from 5-amino-1-(5-phospho-D-ribosyl)imidazole-4-carboxylate
Step 1 of 2: phosphoribosylaminoimidazolesuccinocarboxamide synthase (EC 6.3.2.6). Genes: purC (D3H55_10120, A0A3A1QY76)
  5-amino-1-(5-phospho-D-ribosyl)imidazole-4-carboxylate + L-aspartate + ATP = (2S)-2-[5-amino-1-(5-phospho-beta-D-ribosyl)imidazole-4-carboxamido]succinate + ADP + phosphate + 2 H(+) [RHEA:22628]
Step 2 of 2: adenylosuccinate lyase (EC 4.3.2.2). Genes: D3H55_10115 (A0A3A1QYD7)
  N(6)-(1,2-dicarboxyethyl)-AMP = fumarate + AMP [RHEA:16853]
  (2S)-2-[5-amino-1-(5-phospho-beta-D-ribosyl)imidazole-4-carboxamido]succinate = 5-amino-1-(5-phospho-beta-D-ribosyl)imidazole-4-carboxamide + fumarate [RHEA:23920]
